Organism: Acinetobacter baylyi ADP1. Proteins placed by automatic annotation (unreviewed entries).

Other members. Genes: betI (ACIAD1010, Q6FDF7)

Pathway: betaine biosynthesis via choline pathway (amine and polyamine biosynthesis) in Acinetobacter baylyi ADP1.
